GMP biosynthesis in Treponema vincentii F0403

Class: Purine metabolism. Proteins placed by automatic annotation (unreviewed entries).

Sub-pathway: GMP from XMP (L-Gln route)
Step 1 of 1: GMP synthase (glutamine-hydrolyzing) (EC 6.3.5.2). Genes: guaA (HMPREF1222_00333, S3MG70)
  XMP + L-glutamine + ATP + H2O = GMP + L-glutamate + AMP + diphosphate + 2 H(+) [RHEA:11680]
